Organism: Massilia psychrophila. Proteins placed by automatic annotation (unreviewed entries).

Sub-pathway: CO(2) and formate from oxalate
Step 1 of 2: formyl-CoA transferase (EC 2.8.3.16). Genes: frc (CR103_05805, A0A2G8T3R3), frc (CR103_05895, A0A2G8T3X3)
  formyl-CoA + oxalate = oxalyl-CoA + formate [RHEA:16545]

Pathway: oxalate degradation (metabolic intermediate degradation) in Massilia psychrophila.
